AMPK signaling pathway - Rhinolophus hipposideros (lesser horseshoe bat)
KEGG pathway rhii04152
Organism: Rhinolophus hipposideros (lesser horseshoe bat) (Eukaryotes > Animals > Mammals > Chiroptera)
Derived from the reference map by orthology, which does not show that the pathway is active here.
Only part of this genome's gene assignments is listed here.
Class: Environmental Information Processing > Signal transduction

Interactions and regulation (reference wiring, genes placed by orthology)
  Key: -> activation, -| inhibition, => induced expression, =| repressed expression, --- binding, -+- dissociation, ..> indirect effect, -/- lost interaction, ... state change.
  beta-D-Fructose 2,6-bisphosphate -> PFKL/PFKM/PFKP
  HNF4A => G6PC3/G6PC1/G6PC2
  LEP -> LEPR
  CREB1 group (CREB1, CREB3L4, CREB3L2, CREB3L1, CREB3, CREB3L3, CREB5) --- CRTC2
  CRTC2 => PPARGC1A
  ADIPOR1/ADIPOR2 -> Calcium cation (indirect effect)
  the complex of STRADA/STRADB + CAB39L/CAB39 + STK11 -> PRKAB2 group (PRKAB2, PRKAB1, PRKAG2, PRKAG3, PRKAG1) (phosphorylation)
  PRKAB2 group -| ELAVL1
  PRKAB2 group -> PFKFB2/PFKFB3; PPARGC1A; MLYCD; the complex of TSC1 + TSC2 (phosphorylation)
  PRKAB2 group -| CRTC2; LIPE; HMGCR; ACACB; MTOR/AKT1S1; CFTR (phosphorylation)
  PRKAB2 group -> CD36 (indirect effect)
  PRKAB2 group -| SREBF1 (indirect effect)
  ELAVL1 -> CCND1; CCNA1/CCNA2/LOC308502188
  PPARGC1A ... PPARGC1A
  PPARGC1A => SLC2A4
  SREBF1 => FASN; SCD5/SCD
  the complex of TSC1 + TSC2 -| RHEB
  RHEB -> MTOR/AKT1S1
  MTOR/AKT1S1 -> RPS6KB1/RPS6KB2; PPARG
  MTOR/AKT1S1 -| EIF4EBP1; ULK1
  FOXO1/FOXO3 ... FOXO1/FOXO3
  RAB2A/RAB8A/RAB10 -> SLC2A4
  CIDEA -| PRKAB2 group
  Malonyl-CoA -| CPT1B/CPT1C
  IGF1 -> IGF1R
  IGF1R -> IRS1/IRS4/LOC308499730
  IRS1/IRS4/LOC308499730 -> PIK3CA group (PIK3CA, PIK3CD, PIK3CB, PIK3R1, PIK3R2, LOC308500685)
  PIK3CA group -> Phosphatidylinositol-3,4,5-trisphosphate
  Phosphatidylinositol-3,4,5-trisphosphate -> PDPK1
  PDPK1 -> AKT2/AKT3/AKT1 (phosphorylation)
  AKT2/AKT3/AKT1 -| the complex of TSC1 + TSC2

Genes
  HMGCR (308499589): hydroxymethylglutaryl-CoA reductase (NADPH) [K00021; EC 1.1.1.34]
  SCD5 (308501309): stearoyl-CoA desaturase (Delta-9 desaturase) [K00507; EC 1.14.19.1]
  SCD (308507881): stearoyl-CoA desaturase (Delta-9 desaturase) [K00507; EC 1.14.19.1]
  FASN (308489201): fatty acid synthase, animal type [K00665; EC 2.3.1.85]
  PFKL (308488694): 6-phosphofructokinase 1 [K00850; EC 2.7.1.11]
  PFKM (308502491): 6-phosphofructokinase 1 [K00850; EC 2.7.1.11]
  PFKP (308503050): 6-phosphofructokinase 1 [K00850; EC 2.7.1.11]
  PIK3CA (308489018): phosphatidylinositol-4,5-bisphosphate 3-kinase catalytic subunit alpha/beta/delta [K00922; EC 2.7.1.153]
  PIK3CD (308501275): phosphatidylinositol-4,5-bisphosphate 3-kinase catalytic subunit alpha/beta/delta [K00922; EC 2.7.1.153]
  PIK3CB (308507213): phosphatidylinositol-4,5-bisphosphate 3-kinase catalytic subunit alpha/beta/delta [K00922; EC 2.7.1.153]
  G6PC3 (308488923): glucose-6-phosphatase [K01084; EC 3.1.3.9]
  G6PC1 (308488958): glucose-6-phosphatase [K01084; EC 3.1.3.9]
  G6PC2 (308498925): glucose-6-phosphatase [K01084; EC 3.1.3.9]
  PFKFB3 (308498481): 6-phosphofructo-2-kinase / fructose-2,6-biphosphatase 3 [K01103; EC 2.7.1.105, 3.1.3.46]
  MLYCD (308490325): malonyl-CoA decarboxylase [K01578; EC 4.1.1.9]
  ACACB (308492445): acetyl-CoA carboxylase / biotin carboxylase 2 [K01946; EC 6.4.1.2, 6.3.4.14, 2.1.3.15]
  PIK3R1 (308499960): phosphoinositide-3-kinase regulatory subunit alpha/beta/delta [K02649]
  LOC308500685 (308500685): phosphoinositide-3-kinase regulatory subunit alpha/beta/delta [K02649]
  PIK3R2 (308509166): phosphoinositide-3-kinase regulatory subunit alpha/beta/delta [K02649]
  EEF2 (308509493): elongation factor 2 [K03234]
  PPP2R1A (308490567): serine/threonine-protein phosphatase 2A regulatory subunit A [K03456]
  PPP2R1B (308503275): serine/threonine-protein phosphatase 2A regulatory subunit A [K03456]
  PPP2R2B (308491406): serine/threonine-protein phosphatase 2A regulatory subunit B [K04354]
  PPP2R2C (308500414): serine/threonine-protein phosphatase 2A regulatory subunit B [K04354]
  PPP2R2D (308507991): serine/threonine-protein phosphatase 2A regulatory subunit B [K04354]
  PPP2R2A (308509558): serine/threonine-protein phosphatase 2A regulatory subunit B [K04354]
  PPP2CA (308491468): serine/threonine-protein phosphatase 2A catalytic subunit [K04382; EC 3.1.3.16]
  PPP2CB (308497050): serine/threonine-protein phosphatase 2A catalytic subunit [K04382; EC 3.1.3.16]
  AKT2 (308490466): RAC serine/threonine-protein kinase [K04456; EC 2.7.11.1]
  AKT3 (308493304): RAC serine/threonine-protein kinase [K04456; EC 2.7.11.1]
  AKT1 (308497689): RAC serine/threonine-protein kinase [K04456; EC 2.7.11.1]
  CCND1 (308504223): G1/S-specific cyclin-D1 [K04503]
  INS (308504017): insulin [K04526]
  RPS6KB1 (308488818): ribosomal protein S6 kinase beta [K04688; EC 2.7.11.1]
  RPS6KB2 (308504370): ribosomal protein S6 kinase beta [K04688; EC 2.7.11.1]
  CFTR (308493089): cystic fibrosis transmembrane conductance regulator [K05031; EC 5.6.1.6]
  LEPR (308501426): leptin receptor [K05062]
  IGF1R (308493949): insulin-like growth factor 1 receptor [K05087; EC 2.7.10.1]
  LEP (308492819): leptin [K05424]
  IGF1 (308502349): insulin-like growth factor 1 [K05459]
  CREB1 (308498640): cyclic AMP-responsive element-binding protein 1 [K05870]
  CD36 (308510144): CD36 antigen [K06259]
  PDPK1 (308493415): 3-phosphoinositide dependent protein kinase-1 [K06276; EC 2.7.11.1]
  CCNA1 (308496708): cyclin-A [K06627]
  LOC308502188 (308502188): cyclin-A [K06627]
  CCNA2 (308509286): cyclin-A [K06627]
  LIPE (308490151): hormone-sensitive lipase [K07188; EC 3.1.1.79]
  SLC2A4 (308489084): MFS transporter, SP family, solute carrier family 2 (facilitated glucose transporter), member 4 [K07191]
  SREBF1 (308489064): sterol regulatory element-binding transcription factor 1 [K07197]
  PRKAB2 (308487833): 5'-AMP-activated protein kinase, regulatory beta subunit [K07199]
  PRKAB1 (308492502): 5'-AMP-activated protein kinase, regulatory beta subunit [K07199]
  PRKAG2 (308492747): 5'-AMP-activated protein kinase, regulatory gamma subunit [K07200]
  PRKAG3 (308498779): 5'-AMP-activated protein kinase, regulatory gamma subunit [K07200]
  PRKAG1 (308502737): 5'-AMP-activated protein kinase, regulatory gamma subunit [K07200]
  FOXO1 (308496339): forkhead box protein O1 [K07201]
  PPARGC1A (308497441): alpha peroxisome proliferator-activated receptor gamma coactivator 1-alpha [K07202]
  MTOR (308501156): serine/threonine-protein kinase mTOR [K07203; EC 2.7.11.1]
  EIF4EBP1 (308496951): eukaryotic translation initiation factor 4E binding protein 1 [K07205]
  TSC1 (308504591): tuberous sclerosis 1 [K07206]
  TSC2 (308493419): tuberous sclerosis 2 [K07207]
  RHEB (308493055): Ras homolog enriched in brain [K07208]
  HNF4A (308490847): hepatocyte nuclear factor 4-alpha [K07292]
  ADIPOR1 (308493160): adiponectin receptor [K07297]
  ADIPOR2 (308502835): adiponectin receptor [K07297]
  STK11 (308508600): serine/threonine-protein kinase 11 [K07298; EC 2.7.11.1]
  RAB2A (308506907): Ras-related protein Rab-2A [K07877]
  RAB8A (308508900): Ras-related protein Rab-8A [K07901]
  RAB10 (308506321): Ras-related protein Rab-10 [K07903]
  STRADA (308489045): STE20-related kinase adapter protein alpha [K08271]
  CAB39L (308496473): calcium binding protein 39 [K08272]
  CAB39 (308498682): calcium binding protein 39 [K08272]
  PPARG (308507255): peroxisome proliferator-activated receptor gamma [K08530]
  CREB5 (308510290): cyclic AMP-responsive element-binding protein 5 [K09047]
  CREB3L4 (308487917): cyclic AMP-responsive element-binding protein 3 [K09048]
  CREB3L2 (308493079): cyclic AMP-responsive element-binding protein 3 [K09048]
  CREB3L1 (308503642): cyclic AMP-responsive element-binding protein 3 [K09048]
  CREB3 (308504621): cyclic AMP-responsive element-binding protein 3 [K09048]
  CREB3L3 (308509144): cyclic AMP-responsive element-binding protein 3 [K09048]
  FOXO3 (308496287): forkhead box protein O3 [K09408]
  PPP2R5A (308487906): serine/threonine-protein phosphatase 2A regulatory subunit B' [K11584]
  PPP2R5D (308492522): serine/threonine-protein phosphatase 2A regulatory subunit B' [K11584]
  PPP2R5C (308497290): serine/threonine-protein phosphatase 2A regulatory subunit B' [K11584]
  PPP2R5E (308497983): serine/threonine-protein phosphatase 2A regulatory subunit B' [K11584]
  PPP2R5B (308504039): serine/threonine-protein phosphatase 2A regulatory subunit B' [K11584]
  ELAVL1 (308508818): ELAV-like protein 1 [K13088]
  IRS1 (308499154): insulin receptor substrate 1 [K16172]
  AKT1S1 (308489696): proline-rich AKT1 substrate 1 [K16184]
  CRTC2 (308487094): CREB-regulated transcription coactivator 2 [K16333]
  LOC308499730 (308499730): insulin receptor substrate 3 [K17445]
  IRS4 (308495455): insulin receptor substrate 4 [K17446]
  STRADB (308499136): STE20-related kinase adapter protein beta [K17532]
  PFKFB2 (308487895): 6-phosphofructo-2-kinase / fructose-2,6-biphosphatase 2 [K19029; EC 2.7.1.105, 3.1.3.46]
  CPT1B (308502866): carnitine O-palmitoyltransferase 1, muscle isoform [K19523; EC 2.3.1.21]
  CPT1C (308490167): carnitine O-palmitoyltransferase 1, brain isoform [K19524; EC 2.3.1.21]
  ULK1 (308492296): serine/threonine-protein kinase ULK1 [K21357; EC 2.7.11.1]
  CIDEA (308509986): cell death activator CIDE-A [K25893]
